# Peroxisome - Flavobacterium cupriresistens
KEGG pathway fcg04146
Organism: Flavobacterium cupriresistens (Prokaryotes > Bacteria > Bacteroidota > Flavobacterium)
Genes are placed on KEGG's reference pathway by orthology. The organism may not use every step.
Class: Cellular Processes > Transport and catabolism

[Genes]
- LNP23_14590: acyl-CoA dehydrogenase family protein [K00232; EC 1.3.3.6]
- LNP23_20490: long-chain fatty acid--CoA ligase [K01897; EC 6.2.1.3]
- LNP23_06775: mevalonate kinase [K00869; EC 2.7.1.36]
- LNP23_11385: NADP-dependent isocitrate dehydrogenase [K00031; EC 1.1.1.42]
- LNP23_11535: hydroxymethylglutaryl-CoA lyase [K01640; EC 4.1.3.4]
- LNP23_20690: superoxide dismutase family protein [K04565; EC 1.15.1.1]
- LNP23_05250: superoxide dismutase [K04564; EC 1.15.1.1]
